mRNA surveillance pathway - Glossina fuscipes (tsetse fly)
KEGG pathway gfs03015
Organism: Glossina fuscipes (tsetse fly) (Eukaryotes > Animals > Insects > Diptera)
Projected from a reference pathway through KEGG orthologs, so not all of it need apply to this organism.
Class: Genetic Information Processing > Translation

Interactions and regulation (reference wiring, genes placed by orthology)
* Cbp80 binds Cbp20 and Upf1.
* Cpsf5 binds Cpsf6.
* The complex of Fip1 + Cpsf73 + CPSF2 + CPSF1/119641173 [CPSF1] + Clp binds the complex of Wdr33 + Wdr82 + flw group (flw, Pp1-87B, 119638565 [PPP1C], Pp1alpha-96A, 119640032 [PPP1C]) + Ssu72.
* sbr binds Nxt1.
* Sym binds the complex of CstF50 + CstF64 + su(f).
* Hrb27C group (Hrb27C, Rb97D, Rbp4, msi, Rbp6) binds pAbp.
* eRF1 binds the complex of Upf1 + Upf2 + Upf3.
* The complex of Upf1 + Upf2 + Upf3 binds eRF3.
* eRF3 binds pAbp.
* nonC binds mts group (mts, tws, wdb, wrd, Pp2A-29B, 119638213 [PPP2R3], 119639260 [PPP2R3], 119636363 [PPP2R5], 119641730 [PPP2R5]).
* nonC activates Upf1 by phosphorylation and binding.
* mts group binds Smg5 and Smg6.
* Smg5 binds Upf1.
* Smg6 binds Upf1.
* HBS1 binds pelo.

Genes
* Cbp80 (119637580): nuclear cap-binding protein subunit 1 [K12882]
* Cbp20 (119641497): nuclear cap-binding protein subunit 2 isoform X1 [K12883]
* Upf3 (119636235): regulator of nonsense transcripts 3B [K14328]
* tsu (119641250): RNA-binding protein 8A [K12876]
* mago (119636821): protein mago nashi [K12877]
* btz (119634965): protein CASC3 [K14323]
* 119634685: eukaryotic initiation factor 4A-III [K13025; EC 5.6.2.7]
* Bin1 (119638686): histone deacetylase complex subunit SAP18 [K14324]
* Pnn (119634618): pinin [K13114]
* Acn (119633939): apoptotic chromatin condensation inducer in the nucleus [K12875]
* RnpS1 (119641509): RNA-binding protein with serine-rich domain 1-B [K14325]
* Ref1 (119642677): THO complex subunit 4 [K12881]
* 119635825: DEAD-box helicase Dbp80-like [K18655; EC 5.6.2.7]
* Dbp80 (119640821): DEAD-box helicase Dbp80 [K18655; EC 5.6.2.7]
* Gle1 (119639755): nucleoporin Gle1 [K18723]
* sbr (119635268): nuclear RNA export factor 1 [K14284]
* Nxt1 (119636258): NTF2-related export protein [K14285]
* 119633143: ATP-dependent RNA helicase WM6 [K12812; EC 5.6.2.7]
* 119637640: ATP-dependent RNA helicase WM6-like [K12812; EC 5.6.2.7]
* Pym (119631775): partner of Y14 and mago [K14294]
* mRNA-cap (119637298): mRNA-capping enzyme [K13917; EC 2.7.7.50, 3.6.1.74]
* Rnmt (119640069): mRNA cap guanine-N7 methyltransferase [K00565; EC 2.1.1.56]
* caz (119644682): RNA-binding protein cabeza isoform X1 [K13098]
* TBPH (119635573): TAR DNA-binding protein 43 isoform X1 [K23600]
* Pabp2 (119639714): polyadenylate-binding protein 2 isoform X1 [K14396]
* Cpsf5 (119631902): cleavage and polyadenylation specificity factor subunit 5 [K14397]
* Cpsf6 (119631556): cleavage and polyadenylation specificity factor subunit 6 isoform X1 [K14398]
* hrg (119635737): poly(A) polymerase beta isoform X1 [K14376; EC 2.7.7.19]
* 119635320: protein CLP1 homolog [K14399; EC 2.7.1.78]
* 119635369: protein CLP1 homolog isoform X1 [K14399; EC 2.7.1.78]
* 119638561: protein CLP1 homolog [K14399; EC 2.7.1.78]
* 119643563: protein CLP1 homolog [K14399; EC 2.7.1.78]
* 119641173: cleavage and polyadenylation specificity factor subunit 1-like [K14401]
* CPSF1 (119641206): cleavage and polyadenylation specificity factor subunit 1 [K14401]
* CPSF2 (119642645): probable cleavage and polyadenylation specificity factor subunit 2 isoform X1 [K14402]
* Cpsf73 (119635033): cleavage and polyadenylation specificity factor 73 [K14403; EC 3.1.27.-]
* Clp (119636596): cleavage and polyadenylation specificity factor subunit 4 [K14404]
* Fip1 (119638965): pre-mRNA 3'-end-processing factor FIP1 [K14405]
* Wdr33 (119642637): pre-mRNA 3' end processing protein WDR33 [K15542]
* Wdr82 (119633229): WD repeat-containing protein 82 [K14962]
* Pp1-87B (119638402): serine/threonine-protein phosphatase alpha-2 isoform [K06269; EC 3.1.3.16]
* 119638565: serine/threonine-protein phosphatase beta isoform-like [K06269; EC 3.1.3.16]
* Pp1alpha-96A (119638960): serine/threonine-protein phosphatase alpha-1 isoform [K06269; EC 3.1.3.16]
* 119640032: serine/threonine-protein phosphatase beta isoform-like [K06269; EC 3.1.3.16]
* flw (119644076): serine/threonine-protein phosphatase beta isoform isoform X1 [K06269; EC 3.1.3.16]
* Ssu72 (119637400): RNA polymerase II subunit [K15544; EC 3.1.3.16]
* CstF50 (119638420): cleavage stimulation factor subunit 1 [K14406]
* CstF64 (119635035): cleavage stimulation factor subunit 2 tau variant [K14407]
* su(f) (119637167): protein suppressor of forked [K14408]
* Sym (119643385): symplekin [K06100]
* Hrb27C (119633943): heterogeneous nuclear ribonucleoprotein 27C [K14411]
* Rb97D (119634724): ribonucleoprotein RB97D [K14411]
* Rbp4 (119635012): ribonucleoprotein RB97D isoform X1 [K14411]
* msi (119638468): poly(U)-binding-splicing factor PUF60-B isoform X1 [K14411]
* Rbp6 (119645193): RNA-binding protein Musashi homolog Rbp6 isoform X1 [K14411]
* pAbp (119636254): polyadenylate-binding protein [K13126]
* eRF1 (119637947): eukaryotic peptide chain release factor subunit 1 isoform X1 [K03265]
* eRF3 (119633637): eukaryotic peptide chain release factor GTP-binding subunit ERF3A [K03267]
* Upf1 (119637131): regulator of nonsense transcripts 1 homolog [K14326; EC 5.6.2.5, 5.6.2.3]
* Upf2 (119641960): regulator of nonsense transcripts 2 [K14327]
* nonC (119637273): serine/threonine-protein kinase Smg1 isoform X1 [K08873; EC 2.7.11.1]
* Smg5 (119642909): protein SMG5 isoform X1 [K11125]
* Smg6 (119639170): telomerase-binding protein EST1A [K11124; EC 3.1.-.-]
* mts (119633440): serine/threonine-protein phosphatase PP2A [K04382; EC 3.1.3.16]
* Pp2A-29B (119633738): serine/threonine-protein phosphatase PP2A 65 kDa regulatory subunit isoform X1 [K03456]
* tws (119640740): protein phosphatase PP2A 55 kDa regulatory subunit isoform X1 [K04354]
* 119638213: serine/threonine-protein phosphatase 2A regulatory subunit B'' subunit gamma-like isoform X1 [K11583]
* 119639260: putative mediator of RNA polymerase II transcription subunit 26 [K11583]
* 119636363: serine/threonine-protein phosphatase 2A 56 kDa regulatory subunit epsilon isoform-like [K11584]
* wdb (119640085): serine/threonine-protein phosphatase 2A 56 kDa regulatory subunit epsilon isoform [K11584]
* wrd (119641456): serine/threonine-protein phosphatase 2A 56 kDa regulatory subunit gamma isoform isoform X1 [K11584]
* 119641730: serine/threonine-protein phosphatase 2A 56 kDa regulatory subunit epsilon isoform-like [K11584]
* HBS1 (119645139): HBS1-like protein [K14416]
* pelo (119635371): protein pelota [K06965]
